Organism: Arabidopsis halleri
Source: PlantRegMap
Method: promoter scan with the factor's binding motif, no further support

Genes with the motif in their promoter (522):
Araha.0018s0004, Araha.0018s0006, Araha.0024s0008, Araha.0105s0010, Araha.0111s0002, Araha.0138s0020, Araha.0253s0005, Araha.0299s0006, Araha.0299s0013, Araha.0299s0014, Araha.0330s0004, Araha.0330s0005, Araha.0330s0006, Araha.0374s0005, Araha.0391s0009, Araha.0391s0010, Araha.0396s0009, Araha.0425s0005, Araha.0425s0006, Araha.0437s0006, Araha.0439s0004, Araha.0447s0003, Araha.0557s0001, Araha.0568s0012, Araha.0602s0029,
Araha.0650s0002, Araha.0650s0005, Araha.0656s0013, Araha.0740s0002, Araha.0773s0003, Araha.0881s0009, Araha.0881s0011, Araha.0881s0013, Araha.0889s0003, Araha.0971s0005, Araha.0971s0021, Araha.0971s0022, Araha.10017s0013, Araha.10129s0002, Araha.10139s0003, Araha.10156s0001, Araha.10230s0012, Araha.10304s0002, Araha.10304s0003, Araha.10310s0002, Araha.10371s0002, Araha.10381s0001, Araha.10539s0004, Araha.1062s0002, Araha.10656s0012,
Araha.10657s0001, Araha.10789s0003, Araha.10789s0007, Araha.10914s0006, Araha.10973s0002, Araha.10973s0009, Araha.10973s0014, Araha.11104s0004, Araha.11265s0003, Araha.11287s0004, Araha.11348s0005, Araha.11355s0008, Araha.11451s0003, Araha.1149s0002, Araha.11551s0014, Araha.11630s0014, Araha.1164s0010, Araha.11660s0002, Araha.1167s0003, Araha.11754s0001, Araha.11756s0065, Araha.11756s0137, Araha.11756s0161, Araha.11756s0199, Araha.11756s0241,
Araha.11756s0322, Araha.11756s0323, Araha.11828s0015, Araha.1196s0006, Araha.12043s0001, Araha.12053s0004, Araha.12096s0002, Araha.12168s0007, Araha.12231s0006, Araha.12420s0001, Araha.12450s0004, Araha.1246s0001, Araha.12520s0007, Araha.12575s0002, Araha.12648s0007, Araha.12648s0008, Araha.12666s0006, Araha.1272s0007, Araha.12798s0001, Araha.12821s0001, Araha.12824s0002, Araha.1298s0002, Araha.13104s0001, Araha.13116s0005, Araha.13178s0004,
Araha.13178s0005, Araha.13184s0007, Araha.13184s0016, Araha.1329s0014, Araha.13525s0003, Araha.13696s0002, Araha.13956s0003, Araha.14034s0010, Araha.1407s0008, Araha.1407s0038, Araha.1407s0039, Araha.14402s0001, Araha.14499s0007, Araha.14574s0002, Araha.14635s0001, Araha.14656s0004, Araha.14705s0002, Araha.1484s0003, Araha.15091s0001, Araha.15091s0002, Araha.15098s0001, Araha.1514s0003, Araha.15383s0001, Araha.15447s0003, Araha.15521s0003,
Araha.15521s0009, Araha.1578s0001, Araha.1578s0007, Araha.15891s0005, Araha.15908s0001, Araha.16031s0001, Araha.1610s0010, Araha.16110s0010, Araha.1612s0002, Araha.1612s0003, Araha.1623s0001, Araha.16261s0004, Araha.1634s0001, Araha.16357s0003, Araha.16400s0006, Araha.16488s0001, Araha.1657s0013, Araha.16614s0001, Araha.1676s0001, Araha.1676s0002, Araha.16829s0004, Araha.1682s0010, Araha.16901s0001, Araha.17055s0001, Araha.17083s0011,
Araha.17156s0002, Araha.17172s0006, Araha.17227s0001, Araha.1729s0006, Araha.17420s0010, Araha.1742s0005, Araha.1742s0008, Araha.17470s0009, Araha.17802s0001, Araha.17897s0004, Araha.1791s0002, Araha.18013s0001, Araha.1811s0001, Araha.18268s0003, Araha.18316s0002, Araha.18459s0022, Araha.18528s0004, Araha.18756s0003, Araha.18769s0003, Araha.1898s0001, Araha.1905s0001, Araha.1906s0003, Araha.19071s0002, Araha.19157s0007, Araha.1919s0001,
Araha.19277s0002, Araha.19277s0005, Araha.19350s0001, Araha.19449s0009, Araha.19458s0002, Araha.1964s0003, Araha.1964s0009, Araha.1964s0011, Araha.19811s0002, Araha.19879s0003, Araha.19997s0001, Araha.20140s0001, Araha.2031s0005, Araha.20532s0001, Araha.20765s0003, Araha.20807s0004, Araha.20874s0001, Araha.20910s0002, Araha.21176s0007, Araha.2119s0013, Araha.2124s0002, Araha.21255s0001, Araha.21283s0002, Araha.21335s0005, Araha.21362s0008,
Araha.2138s0003, Araha.21556s0001, Araha.21615s0003, Araha.21679s0001, Araha.21693s0004, Araha.21866s0002, Araha.2224s0001, Araha.22283s0002, Araha.22284s0001, Araha.2234s0002, Araha.22416s0001, Araha.22650s0002, Araha.22723s0002, Araha.22795s0001, Araha.22832s0001, Araha.2286s0002, Araha.2287s0004, Araha.2292s0004, Araha.2295s0005, Araha.2296s0027, Araha.2306s0004, Araha.2310s0006, Araha.23115s0001, Araha.23368s0011, Araha.23368s0018,
Araha.23444s0008, Araha.23444s0011, Araha.23687s0001, Araha.24227s0002, Araha.2449s0008, Araha.2459s0004, Araha.2459s0005, Araha.24650s0005, Araha.2466s0007, Araha.24747s0001, Araha.24788s0002, Araha.24857s0003, Araha.2490s0018, Araha.24922s0003, Araha.25051s0008, Araha.2506s0011, Araha.25145s0004, Araha.25307s0001, Araha.25362s0001, Araha.25491s0004, Araha.2553s0006, Araha.25739s0001, Araha.25808s0001, Araha.26186s0003, Araha.26322s0001,
Araha.2637s0002, Araha.2660s0007, Araha.2668s0005, Araha.26713s0006, Araha.26715s0001, Araha.26860s0005, Araha.26927s0001, Araha.27154s0002, Araha.27235s0003, Araha.27235s0004, Araha.27238s0001, Araha.27363s0001, Araha.2755s0006, Araha.27768s0004, Araha.27834s0005, Araha.27996s0008, Araha.2822s0002, Araha.2822s0004, Araha.2822s0006, Araha.28706s0003, Araha.2878s0006, Araha.28833s0006, Araha.28833s0007, Araha.28941s0001, Araha.2901s0002,
Araha.29284s0008, Araha.29317s0001, Araha.29514s0001, Araha.2952s0001, Araha.2952s0003, Araha.29537s0001, Araha.29546s0002, Araha.29546s0003, Araha.3034s0032, Araha.30351s0004, Araha.3072s0004, Araha.30893s0005, Araha.3093s0005, Araha.3097s0012, Araha.3105s0013, Araha.3105s0014, Araha.3111s0004, Araha.31136s0003, Araha.31314s0002, Araha.3134s0006, Araha.3179s0002, Araha.3205s0006, Araha.32332s0004, Araha.32379s0001, Araha.32519s0002,
Araha.32575s0002, Araha.32765s0002, Araha.3284s0035, Araha.33190s0001, Araha.33216s0002, Araha.3362s0033, Araha.3362s0037, Araha.3362s0040, Araha.3365s0021, Araha.33970s0002, Araha.3403s0022, Araha.3403s0041, Araha.3403s0042, Araha.34335s0001, Araha.3449s0011, Araha.3451s0005, Araha.34586s0001, Araha.34789s0009, Araha.3495s0007, Araha.35014s0001, Araha.35209s0002, Araha.35247s0007, Araha.35300s0004, Araha.35606s0001, Araha.35608s0001,
Araha.35795s0002, Araha.35929s0001, Araha.35998s0002, Araha.36297s0001, Araha.3644s0006, Araha.3644s0007, Araha.37394s0001, Araha.3772s0002, Araha.38138s0002, Araha.38184s0001, Araha.3842s0008, Araha.3845s0005, Araha.38918s0002, Araha.39200s0002, Araha.39620s0001, Araha.3969s0004, Araha.39991s0006, Araha.4024s0006, Araha.4027s0009, Araha.40978s0001, Araha.41052s0001, Araha.4185s0001, Araha.42239s0001, Araha.4235s0015, Araha.42610s0001,
Araha.4280s0011, Araha.4300s0010, Araha.43275s0001, Araha.4378s0007, Araha.4378s0008, Araha.43982s0005, Araha.43982s0006, Araha.4414s0019, Araha.4414s0026, Araha.4439s0001, Araha.4439s0002, Araha.4446s0004, Araha.4486s0003, Araha.4530s0003, Araha.4531s0011, Araha.4583s0005, Araha.4647s0003, Araha.4647s0005, Araha.46557s0002, Araha.46620s0001, Araha.4687s0006, Araha.4706s0018, Araha.4706s0024, Araha.4747s0004, Araha.4747s0005,
Araha.47992s0001, Araha.4834s0006, Araha.4848s0002, Araha.4848s0005, Araha.4860s0002, Araha.4866s0006, Araha.4866s0007, Araha.4968s0013, Araha.49879s0011, Araha.49900s0001, Araha.4995s0001, Araha.5099s0007, Araha.51527s0001, Araha.51616s0001, Araha.51965s0002, Araha.52466s0002, Araha.52471s0001, Araha.5271s0005, Araha.5299s0002, Araha.5323s0006, Araha.5328s0001, Araha.5329s0002, Araha.5348s0018, Araha.5366s0002, Araha.5366s0014,
Araha.5366s0015, Araha.53811s0001, Araha.54171s0002, Araha.5427s0002, Araha.5498s0014, Araha.5509s0002, Araha.55234s0004, Araha.5599s0012, Araha.5644s0007, Araha.5680s0002, Araha.56991s0001, Araha.57029s0002, Araha.5714s0002, Araha.5715s0005, Araha.5715s0014, Araha.5731s0003, Araha.5748s0005, Araha.5796s0002, Araha.5855s0005, Araha.5864s0001, Araha.58980s0001, Araha.59106s0001, Araha.59529s0001, Araha.5983s0002, Araha.6022s0020,
Araha.6022s0021, Araha.6032s0002, Araha.6170s0002, Araha.6174s0028, Araha.6196s0010, Araha.62927s0001, Araha.6292s0005, Araha.6310s0001, Araha.6333s0001, Araha.6333s0002, Araha.64085s0001, Araha.6418s0002, Araha.6418s0004, Araha.6418s0005, Araha.6424s0005, Araha.6424s0012, Araha.6467s0014, Araha.64955s0001, Araha.6616s0003, Araha.6675s0002, Araha.6699s0007, Araha.6726s0006, Araha.6753s0001, Araha.67541s0001, Araha.6761s0008,
Araha.67980s0001, Araha.68196s0003, Araha.6832s0001, Araha.6839s0003, Araha.6847s0002, Araha.6915s0003, Araha.6915s0004, Araha.6928s0003, Araha.6970s0007, Araha.7024s0006, Araha.7109s0010, Araha.7168s0001, Araha.72004s0001, Araha.7212s0001, Araha.7254s0001, Araha.7283s0018, Araha.7305s0001, Araha.7363s0009, Araha.7381s0008, Araha.7438s0006, Araha.7500s0002, Araha.7513s0002, Araha.7517s0012, Araha.7517s0013, Araha.7562s0014,
Araha.7640s0008, Araha.7647s0002, Araha.7647s0003, Araha.7683s0002, Araha.7743s0003, Araha.7743s0004, Araha.7834s0016, Araha.7837s0004, Araha.7894s0002, Araha.8022s0002, Araha.8052s0002, Araha.8092s0015, Araha.8175s0008, Araha.8175s0013, Araha.8175s0025, Araha.8269s0002, Araha.8306s0008, Araha.8306s0013, Araha.8356s0004, Araha.8356s0005, Araha.8372s0002, Araha.8378s0006, Araha.8378s0007, Araha.8401s0002, Araha.8490s0009,
Araha.8600s0010, Araha.8678s0006, Araha.8755s0002, Araha.8760s0001, Araha.8772s0005, Araha.8838s0004, Araha.8855s0007, Araha.8887s0001, Araha.8907s0001, Araha.9010s0002, Araha.9089s0002, Araha.9271s0003, Araha.9274s0003, Araha.9274s0008, Araha.9364s0002, Araha.9375s0002, Araha.9507s0011, Araha.9776s0004, Araha.9776s0005, Araha.9836s0007, Araha.9836s0008, Araha.9925s0010

Regulon: Araha.11451s0007 targets
